# A0A3L6ETI3
Organism: Zea mays

Receptors in cell-cell communication lists:
1. A0A1D6PS32: listed by PlantPhoneDB; from orthologs
2. A0A1D6PS33: listed by PlantPhoneDB; from orthologs
3. A0A3L6E0H5: listed by PlantPhoneDB; from orthologs
4. A0A3L6F6I2: listed by PlantPhoneDB; from orthologs
5. LOC100217111: listed by PlantPhoneDB; from orthologs
6. LOC100280155: listed by PlantPhoneDB; from orthologs